Threonine and Lysine Metabolism in Siansivirga zeaxanthinifaciens CC SAMT 1
Subsystem of EMBL GEMs Siansivirga zeaxanthinifaciens CC SAMT 1, a genome-scale metabolic model of Siansivirga zeaxanthinifaciens CC SAMT 1. It holds 13 reactions and 13 genes.
The model file names no subsystems; reactions are grouped by the subsystem or pathway that their identifiers have in BiGG, VMH, KEGG or MetaCyc, so a group may be only a fragment of its pathway.

reaction | equation | compartment | EC | gene rule | PMID
ASPK: Aspartate kinase | L-Aspartate + ATP <-> 4-Phospho-L-aspartate + ADP | cytosol | 2.7.2.4 | WP_044637374.1 or WP_044638910.1 | -
ASAD: Aspartate-semialdehyde dehydrogenase | L-Aspartate 4-semialdehyde + NADP+ + Phosphate <-> 4-Phospho-L-aspartate + H+ + NADPH | cytosol | 1.2.1.11 | WP_044637772.1 | -
ATHRDHr: L-allo-threonine dehydrogenase | L-Allo-threonine + NADP+ <-> L-2-Amino-3-oxobutanoate + H+ + NADPH | cytosol | 1.1.1.381 | WP_044637738.1 | -
HSDy: Homoserine dehydrogenase (NADPH) | L-Homoserine + NADP+ <-> L-Aspartate 4-semialdehyde + H+ + NADPH | cytosol | 1.1.1.3 | WP_044638910.1 | -
DHDPS: Dihydrodipicolinate synthase | L-Aspartate 4-semialdehyde + Pyruvate -> 2,3-Dihydrodipicolinate + H+ + 2 H2O | cytosol | - | WP_044639279.1 | -
DHDPRy: Dihydrodipicolinate reductase (NADPH) | 2,3-Dihydrodipicolinate + H+ + NADPH -> NADP+ + 2,3,4,5-Tetrahydrodipicolinate | cytosol | 1.3.1.26 | WP_044638432.1 | -
THDPS: Tetrahydrodipicolinate succinylase | H2O + Succinyl-CoA + 2,3,4,5-Tetrahydrodipicolinate -> CoA + N-Succinyl-2-L-amino-6-oxoheptanedioate | cytosol | 2.3.1.117 | WP_044639336.1 | -
SDPTA: Succinyldiaminopimelate transaminase | 2-Oxoglutarate + N-Succinyl-LL-2,6-diaminoheptanedioate <-> L-Glutamate + N-Succinyl-2-L-amino-6-oxoheptanedioate | cytosol | 2.6.1.17 | WP_044637998.1 | -
HSK: Homoserine kinase | ATP + L-Homoserine -> ADP + H+ + O-Phospho-L-homoserine | cytosol | 2.7.1.39 | WP_044638909.1 | -
THRS: Threonine synthase | H2O + O-Phospho-L-homoserine -> Phosphate + L-Threonine | cytosol | 4.2.3.1 | WP_044638908.1 | -
SDPDS: Succinyl-diaminopimelate desuccinylase | H2O + N-Succinyl-LL-2,6-diaminoheptanedioate -> LL-2,6-Diaminoheptanedioate + Succinate | cytosol | 3.5.1.18 | WP_044637968.1 | -
DAPE: Diaminopimelate epimerase | LL-2,6-Diaminoheptanedioate <-> Meso-2,6-Diaminoheptanedioate | cytosol | 5.1.1.7 | WP_044639299.1 | -
DAPDC: Diaminopimelate decarboxylase | Meso-2,6-Diaminoheptanedioate + H+ -> CO2 + L-Lysine | cytosol | 4.1.1.20 | WP_044639353.1 | -

Genes: WP_044637772.1, WP_044637374.1, WP_044638910.1, WP_044637738.1, WP_044639353.1, WP_044639299.1, WP_044638432.1, WP_044639279.1, WP_044638909.1, WP_044637968.1, WP_044637998.1, WP_044639336.1, WP_044638908.1